Organism: Salvia bowleyana
Source: MapMan bin assignment (PLAZA 5.0)

Genes assigned to this bin (1):
- SalBow1G3419

MapMan bin: Protein translocation > endoplasmic reticulum > co-translational insertion system > SRP (signal recognition particle) receptor complex > component SR-alpha
Identifier: 23.3.1.2.1
Parent bin: Protein translocation > endoplasmic reticulum > co-translational insertion system > SRP (signal recognition particle) receptor complex
